# Glycolysis / Gluconeogenesis - Phaenicophaeus curvirostris (chestnut-breasted malkoha)
KEGG pathway pcur00010
Organism: Phaenicophaeus curvirostris (chestnut-breasted malkoha) (Eukaryotes > Animals > Birds > other Neoaves)
Projected from a reference pathway through KEGG orthologs, so not all of it need apply to this organism.
Only part of this genome's gene assignments is listed here.
Class: Metabolism > Carbohydrate metabolism

[Glycolysis (Embden-Meyerhof pathway), glucose => pyruvate (module M00001, partly present)]
1. alpha-D-Glucose => alpha-D-Glucose 6-phosphate. ATP + alpha-D-Glucose <=> ADP + alpha-D-Glucose 6-phosphate (R01786, EC 2.7.1.2). Catalysed by glucokinase: GCK (138731538).
2. alpha-D-Glucose 6-phosphate <=> D-Fructose 6-phosphate. Reaction R13199.
3. D-Fructose 6-phosphate => D-Fructose 1,6-bisphosphate. ATP + D-Fructose 6-phosphate <=> ADP + D-Fructose 1,6-bisphosphate (R00756, EC 2.7.1.11). Catalysed by 6-phosphofructokinase 1: PFKP (138721851), PFKL (138724857), PFKM (138732845).
4. D-Fructose 1,6-bisphosphate <=> Glycerone phosphate + D-Glyceraldehyde 3-phosphate (R01068, EC 4.1.2.13). Catalysed by fructose-bisphosphate aldolase, class I: ALDOC (138729560), ALDOB (138733383), ALDOA (138734464).
5. Glycerone phosphate <=> D-Glyceraldehyde 3-phosphate. D-Glyceraldehyde 3-phosphate <=> Glycerone phosphate (R01015, EC 5.3.1.1). Catalysed by triosephosphate isomerase (TIM): TPI1 (138725050).
6. D-Glyceraldehyde 3-phosphate <=> 3-Phospho-D-glyceroyl phosphate. D-Glyceraldehyde 3-phosphate + Orthophosphate + NAD+ <=> 3-Phospho-D-glyceroyl phosphate + NADH + H+ (R01061, EC 1.2.1.12). Catalysed by glyceraldehyde 3-phosphate dehydrogenase (phosphorylating): GAPDH (138725086).
7. 3-Phospho-D-glyceroyl phosphate <=> 3-Phospho-D-glycerate. ATP + 3-Phospho-D-glycerate <=> ADP + 3-Phospho-D-glyceroyl phosphate (R01512, EC 2.7.2.3). Catalysed by phosphoglycerate kinase: PGK1 (138726270).
8. 3-Phospho-D-glycerate <=> 2-Phospho-D-glycerate. 2-Phospho-D-glycerate <=> 3-Phospho-D-glycerate (R01518, EC 5.4.2.11). Catalysed by bisphosphoglycerate/phosphoglycerate mutase: BPGM (138722708).
9. 2-Phospho-D-glycerate <=> Phosphoenolpyruvate. 2-Phospho-D-glycerate <=> Phosphoenolpyruvate + H2O (R00658, EC 4.2.1.11). Catalysed by enolase 4: ENO4 (138724249).
10. Phosphoenolpyruvate => Pyruvate. ATP + Pyruvate <=> ADP + Phosphoenolpyruvate (R00200, EC 2.7.1.40). Catalysed by pyruvate kinase: PKM (138725573).

[Gluconeogenesis, oxaloacetate => fructose-6P (module M00003, partly present)]
1. Oxaloacetate => Phosphoenolpyruvate. GTP + Oxaloacetate <=> GDP + Phosphoenolpyruvate + CO2 (R00431, EC 4.1.1.32). Catalysed by phosphoenolpyruvate carboxykinase (GTP): PCK1 (138728505). Alternatively: ITP + Oxaloacetate <=> IDP + Phosphoenolpyruvate + CO2 (R00726, EC 4.1.1.32). Catalysed by phosphoenolpyruvate carboxykinase (GTP): PCK1.
2. Phosphoenolpyruvate <=> 2-Phospho-D-glycerate. Reaction R00658 (ENO4), as in step 9 of module M00001.
3. 2-Phospho-D-glycerate <=> 3-Phospho-D-glycerate. Reaction R01518 (BPGM), as in step 8 of module M00001.
4. 3-Phospho-D-glycerate <=> 3-Phospho-D-glyceroyl phosphate. Reaction R01512 (PGK1), as in step 7 of module M00001.
5. 3-Phospho-D-glyceroyl phosphate <=> D-Glyceraldehyde 3-phosphate. Reaction R01061 (GAPDH), as in step 6 of module M00001.
6. D-Glyceraldehyde 3-phosphate <=> Glycerone phosphate. Reaction R01015 (TPI1), as in step 5 of module M00001.
7. Glycerone phosphate + D-Glyceraldehyde 3-phosphate <=> D-Fructose 1,6-bisphosphate. Reaction R01068 (ALDOC, ALDOB, ALDOA), as in step 4 of module M00001.
8. D-Fructose 1,6-bisphosphate => D-Fructose 6-phosphate. Reaction R00762.

[Further reactions]
Pyruvate + Thiamin diphosphate => 2-(alpha-Hydroxyethyl)thiamine diphosphate. Pyruvate + Thiamin diphosphate <=> 2-(alpha-Hydroxyethyl)thiamine diphosphate + CO2 (R00014, EC 1.2.4.1). Catalysed by pyruvate dehydrogenase E1 component subunit beta: PDHB (138725285).
2-(alpha-Hydroxyethyl)thiamine diphosphate + Enzyme N6-(lipoyl)lysine <=> [Dihydrolipoyllysine-residue acetyltransferase] S-acetyldihydrolipoyllysine + Thiamin diphosphate (R03270, EC 1.2.4.1). Catalysed by pyruvate dehydrogenase E1 component subunit beta: PDHB.
[Dihydrolipoyllysine-residue acetyltransferase] S-acetyldihydrolipoyllysine <=> Acetyl-CoA + Enzyme N6-(dihydrolipoyl)lysine. Acetyl-CoA + Enzyme N6-(dihydrolipoyl)lysine <=> CoA + [Dihydrolipoyllysine-residue acetyltransferase] S-acetyldihydrolipoyllysine (R02569, EC 2.3.1.12). Catalysed by pyruvate dehydrogenase E2 component (dihydrolipoyllysine-residue acetyltransferase): DLAT (138730967).
Enzyme N6-(dihydrolipoyl)lysine <=> Enzyme N6-(lipoyl)lysine. Enzyme N6-(dihydrolipoyl)lysine + NAD+ <=> Enzyme N6-(lipoyl)lysine + NADH + H+ (R07618, EC 1.8.1.4). Catalysed by dihydrolipoyl dehydrogenase: DLD (138735050).
alpha-D-Glucose <=> beta-D-Glucose (R01602, EC 5.1.3.3). Catalysed by aldose 1-epimerase: GALM (138718394).
beta-D-Glucose => beta-D-Glucose 6-phosphate. ATP + beta-D-Glucose <=> ADP + beta-D-Glucose 6-phosphate (R01600, EC 2.7.1.2). Catalysed by glucokinase: GCK.
alpha-D-Glucose 6-phosphate => alpha-D-Glucose. alpha-D-Glucose 6-phosphate + H2O <=> alpha-D-Glucose + Orthophosphate (R01788, EC 3.1.3.9). Catalysed by glucose-6-phosphatase: G6PC2 (138722966), G6PC1 (138731258), G6PC3 (138731384).
3-Phospho-D-glyceroyl phosphate <=> 2,3-Bisphospho-D-glycerate (R01662, EC 5.4.2.4). Catalysed by bisphosphoglycerate/phosphoglycerate mutase: BPGM.
2,3-Bisphospho-D-glycerate <=> 3-Phospho-D-glycerate. 2,3-Bisphospho-D-glycerate + Protein histidine <=> 3-Phospho-D-glycerate + Protein N(tau)-phospho-L-histidine (R01516, EC 5.4.2.11). Catalysed by bisphosphoglycerate/phosphoglycerate mutase: BPGM.
Acetate => Acetyl-CoA. ATP + Acetate + CoA <=> AMP + Diphosphate + Acetyl-CoA (R00235, EC 6.2.1.1). Catalysed by acetyl-CoA synthetase: ACSS1 (138717393), 138721429, ACSS2 (138728405).
Acetaldehyde <=> Acetate. Acetaldehyde + NAD+ + H2O <=> Acetate + NADH + H+ (R00710, EC 1.2.1.3). Catalysed by aldehyde dehydrogenase (NAD+): 138729465; aldehyde dehydrogenase family 9 member A1: ALDH9A1 (138723543).
Acetaldehyde <=> Acetate. Acetaldehyde + NADP+ + H2O <=> Acetate + NADPH + H+ (R00711, EC 1.2.1.5). Catalysed by aldehyde dehydrogenase (NAD(P)+): 138720858.
Ethanol <=> Acetaldehyde. Ethanol + NADP+ <=> Acetaldehyde + NADPH + H+ (R00746, EC 1.1.1.2). Catalysed by alcohol dehydrogenase (NADP+): AKR1A1 (138723671).
Ethanol <=> Acetaldehyde. Ethanol + NAD+ <=> Acetaldehyde + NADH + H+ (R00754, EC 1.1.1.1). Catalysed by S-(hydroxymethyl)glutathione dehydrogenase / alcohol dehydrogenase: 138719961.
D-Glucose 1-phosphate <=> alpha-D-Glucose 6-phosphate (R00959, EC 5.4.2.2). Catalysed by phosphoglucomutase: PGM1 (138723065).
